Streptococcus pyogenes NCTC12046
================================

Carbohydrate-active enzymes of this genome, by CAZy family (locus or protein name [GenBank protein]).
Taxonomy ID: 1314
Lineage: cellular organisms; Bacteria; Bacillati; Bacillota; Bacilli; Lactobacillales; Streptococcaceae; Streptococcus
Glycoside Hydrolases (GH) in 24 proteins; GlycosylTransferases (GT) in 15 proteins; Polysaccharide Lyases (PL) in 5 proteins; Carbohydrate Esterases (CE) in 2 proteins; Carbohydrate-Binding Modules (CBM) in 3 proteins

GH1
  NCTC12046_01318 (GmuD) [SQF19987.1]
  NCTC12046_01028 (Bgla_2) [SQF19700.1]
  NCTC12046_01669 (LacG) [SQF20316.1]
  NCTC12046_00496 (Bgla_1) [SQF19106.1]
GH2
  NCTC12046_01310 (LacZ) [SQF19979.1]
GH13
  NCTC12046_01709 (DexB) [SQF20355.1]
  NCTC12046_01803 (DexS) [SQF20445.1]
GH18
  NCTC12046_01501 (EndoS) [SQF20155.1]
GH23
  NCTC12046_00880 [SQF19555.1]
GH25
  NCTC12046_00516 (Amid_1) [SQF19125.1]
GH32
  NCTC12046_01503 (ScrB) [SQF20157.1]
GH38
  NCTC12046_01322 (MngB) [SQF19991.1]
GH73
  NCTC12046_00687 (Mur1.2) [SQF19369.1]
  NCTC12046_00686 [SQF19368.1]
  NCTC12046_01467 (Amid_2) [SQF20121.1]
  NCTC12046_01594 (LytG) [SQF20241.1]
GH77
  NCTC12046_01005 (MalQ) [SQF19677.1]
GH84
  NCTC12046_01319 (HyL) [SQF19988.1]
GH88
  NCTC12046_00539 (UgL) [SQF19153.1]
GH125
  NCTC12046_01321 [SQF19990.1]
GH170
  NCTC12046_01027 [SQF19699.1]
GHnc
  NCTC12046_01141 [SQF19812.1]
  NCTC12046_01882 (IsaA) [SQF20524.1]
GT2
  NCTC12046_00449 (YfdH) [SQF19060.1]
  NCTC12046_00631 [SQF19316.1]
  NCTC12046_00625 (RgpbC) [SQF19310.1]
  NCTC12046_01891 (HasA) [SQF20533.1]
  NCTC12046_00628 (HyaD) [SQF19313.1]
GT4
  NCTC12046_00454 [SQF19065.1]
  NCTC12046_00624 (RgpaC) [SQF19309.1]
  NCTC12046_00455 (YwaG) [SQF19066.1]
GT28
  NCTC12046_01260 (MurG) [SQF19930.1]
GT35
  NCTC12046_01004 (GlgP) [SQF19676.1]
GT51
  NCTC12046_01775 (PonA) [SQF20419.1]
  NCTC12046_00128 (PbpD) [SQF18750.1]
  NCTC12046_01369 (Pbp1A) [SQF20026.1]
GT81
  NCTC12046_00476 [SQF19086.1]
GT119
  NCTC12046_00522 (FtsW) [SQF19131.1]
PL8
  NCTC12046_00775 (HylA) [SQF19453.1]
PL12
  NCTC12046_00535 [SQF19144.1]
PL16
  NCTC12046_01148 [SQF19819.1]
  NCTC12046_01600 [SQF20247.1]
  NCTC12046_01123 [SQF19794.1]
CE4
  NCTC12046_01065 (DeadD) [SQF19737.1]
CE9
  NCTC12046_01405 (NagA) [SQF20061.1]
CBM41+CBM41+CBM48+GH13
  NCTC12046_01708 (PulA) [SQF20354.1]
CBM50
  NCTC12046_00418 [SQF19029.1]